One subsystem of 2259134.3 (emmamglass/PATHGENN), a genome-scale metabolic model of Sutterella megalosphaeroides: 5 reactions and 3 genes.
The model file names no subsystems; reactions are grouped by the subsystem or pathway that their identifiers have in BiGG, VMH, KEGG or MetaCyc, so a group may be only a fragment of its pathway.
Identifiers like sutt:SUTMEG_06500 are KEGG genes, often of other species, which seem to stand in for this genome's matching genes.

1. (5-Glutamyl)-peptide:amino-acid 5-glutamyltransferase, EC 2.3.2.2
   L-3-Cyanoalanine + L-Glutamate ⇌ gamma-Glutamyl-beta-cyanoalanine + H2O  (cytosol)
   Genes: sutt:SUTMEG_06500

2. (R)-Prunasin beta-D-glucohydrolase, EC 3.2.1.118
   H2O + (R)-Prunasin ⇌ Mandelonitrile + ALPHA-D-GLUCOSE  (cytosol)
   Genes: mfol:DXT68_14260

3. amygdalin beta-glucosidase, EC 3.2.1.117
   (R)-Prunasin + ALPHA-D-GLUCOSE ⇌ (R)-Amygdalin + H2O  (cytosol)
   Genes: mfol:DXT68_14260

4. alpha-Aminopropiononitrile aminohydrolase, EC 3.5.5.1
   alpha-Aminopropiononitrile + 2 H2O + H+ ⇌ NH3 + D-Alanine  (cytosol)
   Genes: dar:Daro_3329

5. gamma-Amino-gamma-cyanobutanoate aminohydrolase, EC 3.5.5.1
   4-Amino-4-cyanobutanoic acid + 2 H2O ⇌ NH3 + D-Glutamate  (cytosol)
   Genes: dar:Daro_3329

Subsystem: Cyanoamino acid metabolism